Pathway: Ras signaling pathway - Antechinus flavipes (yellow-footed antechinus)
KEGG pathway afz04014
Organism: Antechinus flavipes (yellow-footed antechinus) (Eukaryotes > Animals > Mammals > other Metatheria)
Projected from a reference pathway through KEGG orthologs, so not all of it need apply to this organism.
Class: Environmental Information Processing > Signal transduction

## Interactions and regulation (reference wiring, genes placed by orthology)
Key: -> activation, -| inhibition, => induced expression, =| repressed expression, --- binding, -+- dissociation, ..> indirect effect, -/- lost interaction, ... state change.
GDP --- HRAS group (HRAS, KRAS, NRAS, MRAS, RRAS, RRAS2, 127537819 [KRAS], 127537860 [KRAS], 127538037 [KRAS], 127538119 [KRAS], 127538128 [KRAS], 127538787 [KRAS], 127538953 [KRAS], 127539191 [KRAS], 127539349 [KRAS], 127539435 [KRAS], 127539441 [KRAS], 127541495 [KRAS], 127564364 [KRAS], 127564665 [KRAS], 127564858 [KRAS], 127564890 [KRAS], 127564892 [KRAS], 127538788 [NRAS], 127538790 [NRAS], 127538791 [NRAS], 127538792 [NRAS], 127538794 [NRAS], 127541494 [NRAS])
NF1 -> HRAS group
HRAS group -> RASSF1; RASSF5; TIAM1; PIK3CA group (PIK3CA, PIK3CB, PIK3CD, PIK3R2, PIK3R1, PIK3R3); AFDN; RAF1; RALGDS; RGL1; RGL2; PLCE1; RIN1; RALBP1
HRAS group -| BRAP; RAPGEF5
RASSF5 -> STK4
RASSF1 -> STK4; TIAM1
RASSF1 --- RASSF5
STK4 --- STK4
TIAM1 -> RAC1/RAC2/RAC3
RAC1/RAC2/RAC3 -> PAK1 group (PAK1, PAK2, PAK3, PAK4, PAK5, PAK6); RHOA/127541249 [RHOA]/127549354 [RHOA]
PIK3CA group -> RAC1/RAC2/RAC3
PIK3CA group -> Phosphatidylinositol-3,4,5-trisphosphate
Phosphatidylinositol-3,4,5-trisphosphate -> TIAM1; AKT1/AKT2/AKT3
AKT1/AKT2/AKT3 -> IKBKG/IKBKB
AKT1/AKT2/AKT3 -| BAD; RALGAPA2/RALGAPA1/RALGAPB (phosphorylation)
AKT1/AKT2/AKT3 -| FOXO4
BAD -| BCL2L1
IKBKG/IKBKB -> NFKB1/RELA
RALGAPA2/RALGAPA1/RALGAPB -| RALA/RALB
RALA/RALB -> MAPK10/MAPK9/MAPK8; EXOC2; PLD1/PLD2; RALBP1
EXOC2 -> TBK1
TBK1 -> REL
RALBP1 -> CDC42/127564730 [CDC42]; RAC1/RAC2/RAC3
CDC42/127564730 [CDC42] -> MAPK10/MAPK9/MAPK8
FOXO4 -> FASLG
RGL2 -> RALA/RALB
RGL1 -> RALA/RALB
RALGDS -> RALA/RALB
RAF1 -> MAP2K1/MAP2K2 (phosphorylation)
MAP2K1/MAP2K2 -> MAPK1/MAPK3 (phosphorylation)
MAPK1/MAPK3 -> PLA1A group (PLA1A, PLA2G10, PLA2G1B, PLA2G3, PLA2G12B, PLA2G2D, PLA2G2C, PLA2G2F, PLA2G4B, PLA2G4D, PLA2G4E, PLA2G4F, PLA2G4C, PLA2G4A, PLA2G6, 127555785 [PLA2G], 127555787 [PLA2G], 127556030 [PLA2G], 127557522 [PLA2G], 127557523 [PLA2G], 127541916 [PLA2G16]); ELK1; ETS1/ETS2
RAPGEF5 -> RAP1A/RAP1B/127541432 [RAP1B]
BRAP -| KSR1/KSR2
PLCE1 -> Diacylglycerol; D-myo-Inositol 1,4,5-trisphosphate
Diacylglycerol -> PRKCA/PRKCB/PRKCG
RALBP1 -> ARF6
ARF6 -> RAC1
RIN1 -> ABL1/ABL2; RAB5A/RAB5B/RAB5C
RASA1 group (RASA1, RASA2, RASA3, SYNGAP1, RASAL1, RASAL2, RASAL3, 127558643 [RASA4]) -> HRAS group
EGF group (EGF, FGF1, FGF2, FGF19, FGF21, FGF23, NGF, BDNF, NTF3, NTF4, INS, IGF1, IGF2, PDGFA, PDGFB, PDGFC, CSF1, KITLG, FLT3LG, VEGFA, VEGFB, PGF, VEGFC, VEGFD, ANGPT1, ANGPT2, ANGPT4) -> EGFR group (EGFR, FGFR1, FGFR2, FGFR3, FGFR4, NGFR, NTRK1, NTRK2, INSR, IGF1R, PDGFRA, PDGFRB, CSF1R, KIT, FLT3, FLT1, FLT4, KDR, MET, TEK, EPHA2, 127543051 [FLT1])
EGFR group -> SHC1 group (SHC1, SHC2, SHC3, SHC4)
SHC1 group --- GRB2
GRB2 --- GAB1/GAB2; PTPN11/127556035 [PTPN11]
GRB2 -> SOS1/SOS2
SOS1/SOS2 -> HRAS group
HTR7 -> GNB1 group (GNB1, GNB2, GNB3, GNB4, GNB5, GNG3, GNG4, GNG5, GNG7, GNG8, GNG10, GNG14, GNG12, GNG13, GNGT1, GNGT2, 127549287 [GNG11])
HTR7 -> 3',5'-Cyclic AMP; Calcium cation (indirect effect)
3',5'-Cyclic AMP -> PRKACA group (PRKACA, PRKACB, 127543087 [PKA], 127548938 [PKA])
PRKACA group -> RASGRF1/RASGRF2 (phosphorylation)
RASGRF1/RASGRF2 -> HRAS group
GNB1 group -> RASGRF1/RASGRF2
Calcium cation -> CALM2 group (CALM2, CALM1, CALML4, CALML6, CALM3, 127564795 [CALM])
CALM2 group -> RASGRF1/RASGRF2
127545311 [ZAP70] -> LAT
LAT -> PLCG1/PLCG2
PLCG1/PLCG2 -> Diacylglycerol
Diacylglycerol -> RASGRP1 group (RASGRP1, RASGRP2, RASGRP3, RASGRP4) (indirect effect)
RASGRP1 group -> HRAS group
GTP --- HRAS group
SHOC2 --- HRAS group; RAF1
SOS1/SOS2 -> KRAS group (HRAS, KRAS, NRAS, 127537819 [KRAS], 127537860 [KRAS], 127538037 [KRAS], 127538119 [KRAS], 127538128 [KRAS], 127538787 [KRAS], 127538953 [KRAS], 127539191 [KRAS], 127539349 [KRAS], 127539435 [KRAS], 127539441 [KRAS], 127541495 [KRAS], 127564364 [KRAS], 127564665 [KRAS], 127564858 [KRAS], 127564890 [KRAS], 127564892 [KRAS], 127538788 [NRAS], 127538790 [NRAS], 127538791 [NRAS], 127538792 [NRAS], 127538794 [NRAS], 127541494 [NRAS]); MRAS
MRAS -> RASSF5; PIK3CA group; AFDN; RAPGEF5
KRAS group -> RASSF5; TIAM1; PIK3CA group; AFDN; RAF1; BRAP; RALGDS; PLCE1; RIN1
RASGRP1 group -> KRAS group
RASGRF1 -> KRAS group; MRAS; RRAS
RRAS -> RASSF5; PIK3CA group; RAF1; RALGDS; PLCE1; RALBP1

## Genes
PIK3CA (127552891): phosphatidylinositol 4,5-bisphosphate 3-kinase catalytic subunit alpha isoform isoform X1 [K00922; EC 2.7.1.153]
PIK3CB (127554245): phosphatidylinositol 4,5-bisphosphate 3-kinase catalytic subunit beta isoform [K00922; EC 2.7.1.153]
PIK3CD (127555896): phosphatidylinositol 4,5-bisphosphate 3-kinase catalytic subunit delta isoform [K00922; EC 2.7.1.153]
PLA2G10 (127539220): secretory phospholipase A2 [K01047; EC 3.1.1.4]
PLA2G1B (127545553): secretory phospholipase A2 [K01047; EC 3.1.1.4]
PLA2G3 (127548738): secretory phospholipase A2 [K01047; EC 3.1.1.4]
PLA2G12B (127551932): secretory phospholipase A2 [K01047; EC 3.1.1.4]
PLA2G2D (127555784): secretory phospholipase A2 [K01047; EC 3.1.1.4]
127555785: secretory phospholipase A2 [K01047; EC 3.1.1.4]
127555787: secretory phospholipase A2 [K01047; EC 3.1.1.4]
127556030: secretory phospholipase A2 [K01047; EC 3.1.1.4]
PLA2G2C (127557520): secretory phospholipase A2 [K01047; EC 3.1.1.4]
PLA2G2F (127557521): secretory phospholipase A2 [K01047; EC 3.1.1.4]
127557522: secretory phospholipase A2 [K01047; EC 3.1.1.4]
127557523: secretory phospholipase A2 [K01047; EC 3.1.1.4]
PLD1 (127552875): phospholipase D1 [K01115; EC 3.1.4.4]
PLD2 (127560933): phospholipase D2 [K01115; EC 3.1.4.4]
PLCG1 (127550395): 1-phosphatidylinositol 4,5-bisphosphate phosphodiesterase gamma-1 isoform X1 [K01116; EC 3.1.4.11]
BAD (127540994): bcl2-associated agonist of cell death [K02158]
CALM2 (127548058): calmodulin-2 [K02183]
CALM1 (127549410): calmodulin-1 [K02183]
CALML4 (127551228): calmodulin-like protein 4 isoform X1 [K02183]
CALML6 (127555994): calmodulin-like protein 6 [K02183]
CALM3 (127556283): calmodulin-3 [K02183]
127564795: calmodulin-A-like [K02183]
NFKB1 (127541094): nuclear factor NF-kappa-B p105 subunit isoform X1 [K02580]
NGF (127559262): beta-nerve growth factor [K02582]
NGFR (127560305): tumor necrosis factor receptor superfamily member 16 [K02583]
PIK3R2 (127545225): phosphatidylinositol 3-kinase regulatory subunit beta [K02649]
PIK3R1 (127558297): phosphatidylinositol 3-kinase regulatory subunit alpha isoform X1 [K02649]
PIK3R3 (127563398): phosphatidylinositol 3-kinase regulatory subunit gamma isoform X1 [K02649]
PRKCA (127560569): protein kinase C alpha type [K02677; EC 2.7.11.13]
ETS1 (127554816): protein C-ets-1 [K02678]
HRAS (127540068): GTPase HRas [K02833]
SOS1 (127547998): son of sevenless [K03099]
SOS2 (127549759): son of sevenless [K03099]
NTRK1 (127559757): high affinity nerve growth factor receptor [K03176; EC 2.7.10.1]
HTR7 (127551682): 5-hydroxytryptamine receptor 7 [K04163]
127543087: cAMP-dependent protein kinase catalytic subunit alpha [K04345; EC 2.7.11.11]
PRKACA (127544835): cAMP-dependent protein kinase catalytic subunit alpha [K04345; EC 2.7.11.11]
127548938: cAMP-dependent protein kinase catalytic subunit alpha-like [K04345; EC 2.7.11.11]
PRKACB (127563015): cAMP-dependent protein kinase catalytic subunit beta isoform X1 [K04345; EC 2.7.11.11]
GNG14 (127544789): guanine nucleotide-binding protein G(I)/G(S)/G(O) subunit gamma-12 [K04347]
GNG12 (127563175): guanine nucleotide-binding protein G(I)/G(S)/G(O) subunit gamma-12 [K04347]
RASGRF1 (127551419): Ras-specific guanine nucleotide-releasing factor 1 [K04349]
RASGRP1 (127549211): RAS guanyl-releasing protein 1 [K04350]
RASA1 (127559393): Ras GTPase-activating protein 1 [K04352]
RAP1A (127559326): Ras-related protein Rap-1A [K04353]
BDNF (127539945): brain-derived neurotrophic factor [K04355]
NTF3 (127563936): neurotrophin 3 [K04356]
EGF (127540419): pro-epidermal growth factor isoform X1 [K04357]
PDGFA (127564197): platelet-derived growth factor subunit A [K04359]
NTRK2 (127541058): BDNF/NT-3 growth factors receptor isoform X1 [K04360; EC 2.7.10.1]
EGFR (127553324): epidermal growth factor receptor [K04361; EC 2.7.10.1]
FGFR1 (127548241): fibroblast growth factor receptor 1 isoform X1 [K04362; EC 2.7.10.1]
PDGFRA (127539873): platelet-derived growth factor receptor alpha [K04363; EC 2.7.10.1]
GRB2 (127560474): growth factor receptor-bound protein 2 [K04364]
RAF1 (127552087): RAF proto-oncogene serine/threonine-protein kinase isoform X1 [K04366; EC 2.7.11.1]
MAP2K1 (127551242): dual specificity mitogen-activated protein kinase kinase 1 [K04368; EC 2.7.12.2]
MAP2K2 (127544950): dual specificity mitogen-activated protein kinase kinase 2 [K04369; EC 2.7.12.2]
MAPK1 (127545795): mitogen-activated protein kinase 1 isoform X1 [K04371; EC 2.7.11.24]
MAPK3 (127556083): mitogen-activated protein kinase 3 [K04371; EC 2.7.11.24]
ELK1 (127542929): ETS domain-containing protein Elk-1 isoform X1 [K04375]
FASLG (127562897): tumor necrosis factor ligand superfamily member 6 isoform X1 [K04389]
RAC1 (127564510): ras-related C3 botulinum toxin substrate 1 [K04392]
CDC42 (127555744): cell division control protein 42 homolog isoform X1 [K04393]
127564730: cell division control protein 42 homolog [K04393]
PAK1 (127555038): serine/threonine-protein kinase PAK 1 [K04409; EC 2.7.11.1]
PAK2 (127554201): serine/threonine-protein kinase PAK 2 isoform X1 [K04410; EC 2.7.11.1]
STK4 (127548851): serine/threonine-protein kinase 4 isoform X1 [K04411]
MAPK10 (127542137): mitogen-activated protein kinase 10 isoform X1 [K04440; EC 2.7.11.24]
MAPK9 (127550306): mitogen-activated protein kinase 9 isoform X1 [K04440; EC 2.7.11.24]
MAPK8 (127551815): mitogen-activated protein kinase 8 isoform X1 [K04440; EC 2.7.11.24]
AKT1 (127549861): RAC-alpha serine/threonine-protein kinase [K04456; EC 2.7.11.1]
AKT2 (127556193): RAC-beta serine/threonine-protein kinase [K04456; EC 2.7.11.1]
AKT3 (127559596): RAC-gamma serine/threonine-protein kinase isoform X1 [K04456; EC 2.7.11.1]
127541249: transforming protein RhoA-like isoform X1 [K04513]
127549354: transforming protein RhoA-like [K04513]
RHOA (127554850): transforming protein RhoA [K04513]
INS (127540738): insulin [K04526]
INSR (127545340): insulin receptor isoform X1 [K04527; EC 2.7.10.1]
GNB1 (127555995): guanine nucleotide-binding protein G(I)/G(S)/G(T) subunit beta-1 [K04536]
GNB2 (127560972): guanine nucleotide-binding protein G(I)/G(S)/G(T) subunit beta-2 [K04537]
GNB4 (127552896): guanine nucleotide-binding protein subunit beta-4 [K04538]
GNB5 (127551163): guanine nucleotide-binding protein subunit beta-5 [K04539]
GNG3 (127539955): guanine nucleotide-binding protein G(I)/G(S)/G(O) subunit gamma-3 [K04540]
GNG4 (127559635): guanine nucleotide-binding protein G(I)/G(S)/G(O) subunit gamma-4 [K04541]
GNG5 (127563022): guanine nucleotide-binding protein G(I)/G(S)/G(O) subunit gamma-5 [K04542]
GNG7 (127545135): guanine nucleotide-binding protein G(I)/G(S)/G(O) subunit gamma-7 [K04543]
GNG8 (127556271): guanine nucleotide-binding protein G(I)/G(S)/G(O) subunit gamma-8 [K04544]
GNG10 (127537835): guanine nucleotide-binding protein G(I)/G(S)/G(O) subunit gamma-10 [K04545]
127549287: guanine nucleotide-binding protein G(I)/G(S)/G(O) subunit gamma-11 [K04546]
GNG13 (127543277): guanine nucleotide-binding protein G(I)/G(S)/G(O) subunit gamma-13 [K04547]
GNGT1 (127546557): guanine nucleotide-binding protein G(T) subunit gamma-T1 [K04548]
GNGT2 (127560296): guanine nucleotide-binding protein G(I)/G(S)/G(O) subunit gamma-T2 [K04549]
BCL2L1 (127550456): bcl-2-like protein 1 isoform X1 [K04570]
RELA (127540746): transcription factor p65 isoform X1 [K04735]
IGF1R (127551347): insulin-like growth factor 1 receptor [K05087; EC 2.7.10.1]
PDGFRB (127550081): platelet-derived growth factor receptor beta [K05089; EC 2.7.10.1]
CSF1R (127550077): macrophage colony-stimulating factor 1 receptor [K05090; EC 2.7.10.1]
KIT (127539887): mast/stem cell growth factor receptor Kit isoform X1 [K05091; EC 2.7.10.1]
FLT3 (127554719): LOW QUALITY PROTEIN: receptor-type tyrosine-protein kinase FLT3 [K05092; EC 2.7.10.1]
FGFR2 (127551650): fibroblast growth factor receptor 2 isoform X1 [K05093; EC 2.7.10.1]
FGFR3 (127541109): fibroblast growth factor receptor 3 isoform X1 [K05094; EC 2.7.10.1]
FGFR4 (127550271): fibroblast growth factor receptor 4 [K05095; EC 2.7.10.1]
127543051: vascular endothelial growth factor receptor kdr-like [K05096; EC 2.7.10.1]
FLT1 (127554717): vascular endothelial growth factor receptor 1 [K05096; EC 2.7.10.1]
FLT4 (127550307): vascular endothelial growth factor receptor 3 [K05097; EC 2.7.10.1]
KDR (127539795): vascular endothelial growth factor receptor 2 [K05098; EC 2.7.10.1]
MET (127538921): hepatocyte growth factor receptor [K05099; EC 2.7.10.1]
EPHA2 (127555822): ephrin type-A receptor 2 isoform X1 [K05103; EC 2.7.10.1]
TEK (127537989): angiopoietin-1 receptor [K05121; EC 2.7.10.1]
GRIN1 (127549073): glutamate receptor ionotropic, NMDA 1 [K05208]
GRIN2A (127539347): glutamate receptor ionotropic, NMDA 2A [K05209]
127538667: glutamate receptor ionotropic, NMDA 2B [K05210]
TBK1 (127539419): serine/threonine-protein kinase TBK1 [K05410; EC 2.7.11.10]
VEGFA (127561450): vascular endothelial growth factor A [K05448]
VEGFC (127541747): vascular endothelial growth factor C/D [K05449]
VEGFD (127553618): vascular endothelial growth factor C/D [K05449]
PDGFC (127540884): platelet-derived growth factor C [K05450]
CSF1 (127559368): macrophage colony-stimulating factor 1 [K05453]
FLT3LG (127556586): fms-related tyrosine kinase 3 ligand [K05454]
IGF1 (127537871): insulin-like growth factor I isoform X1 [K05459]
KITLG (127538865): KIT ligand [K05461]
ANGPT1 (127544365): angiopoietin 1 [K05465]
ANGPT2 (127548547): angiopoietin 2 [K05466]
ANGPT4 (127550491): angiopoietin 4 [K05467]
AFDN (127562421): afadin [K05702]
TIAM1 (127553845): T-lymphoma invasion and metastasis-inducing protein 1 [K05731]
PAK3 (127542476): serine/threonine-protein kinase PAK 3 isoform X1 [K05733; EC 2.7.11.1]
PAK4 (127556142): serine/threonine-protein kinase PAK 4 isoform X1 [K05734; EC 2.7.11.1]
PAK6 (127549223): LOW QUALITY PROTEIN: serine/threonine-protein kinase PAK 6 [K05735; EC 2.7.11.1]
PAK5 (127548496): serine/threonine-protein kinase PAK 5 [K05736; EC 2.7.11.1]
PLCG2 (127548673): 1-phosphatidylinositol 4,5-bisphosphate phosphodiesterase gamma-2 [K05859; EC 3.1.4.11]
PLCE1 (127551712): 1-phosphatidylinositol 4,5-bisphosphate phosphodiesterase epsilon-1 isoform X1 [K05860; EC 3.1.4.11]
SHC1 (127559844): SHC-transforming protein 1 [K06279]
ABL1 (127550913): tyrosine-protein kinase ABL1 isoform X1 [K06619; EC 2.7.10.2]
IKBKB (127548272): inhibitor of nuclear factor kappa-B kinase subunit beta [K07209; EC 2.7.11.10]
IKBKG (127542289): NF-kappa-B essential modulator isoform X1 [K07210]
PTPN11 (127545492): tyrosine-protein phosphatase non-receptor type 11 [K07293; EC 3.1.3.48]
127556035: tyrosine-protein phosphatase non-receptor type 11 [K07293; EC 3.1.3.48]
127545311: tyrosine-protein kinase ZAP-70 [K07360; EC 2.7.10.2]
LAT (127555820): linker for activation of T-cells family member 1 isoform X1 [K07362]
GNB3 (127539236): guanine nucleotide-binding protein G(I)/G(S)/G(T) subunit beta-3 [K07825]
127537819: GTPase NRas-like [K07827]
127537860: GTPase NRas-like [K07827]
127538037: ras-like protein [K07827]
127538119: ras-like protein [K07827]
127538128: LOW QUALITY PROTEIN: ras-like protein [K07827]
127538787: ras-like protein [K07827]
127538953: ras-like protein [K07827]
127539191: ras-like protein [K07827]
127539349: GTPase NRas-like [K07827]
127539435: ras-like protein [K07827]
127539441: ras protein let-60-like [K07827]
127541495: ras-like protein [K07827]
127564364: ras-like protein [K07827]
127564665: ras-like protein [K07827]
KRAS (127564806): GTPase KRas isoform X1 [K07827]
127564858: GTPase KRas-like [K07827]
127564890: ras-like protein [K07827]
127564892: GTPase NRas-like [K07827]
127538788: GTPase NRas-like [K07828]
127538790: GTPase NRas-like [K07828]
127538791: GTPase NRas-like [K07828]
127538792: GTPase NRas-like [K07828]
127538794: GTPase NRas-like [K07828]
127541494: ras-like protein [K07828]
NRAS (127559280): GTPase NRas [K07828]
RRAS (127556578): ras-related protein R-Ras [K07829]
RRAS2 (127539691): ras-related protein R-Ras2 [K07830]
MRAS (127554241): ras-related protein M-Ras [K07831]
RALA (127550041): ras-related protein Ral-A [K07834]
RALB (127554319): ras-related protein Ral-B [K07835]
RAP1B (127538164): ras-related protein Rap-1b [K07836]
127541432: ras-related protein Rap-1b-like [K07836]
RAC2 (127538176): ras-related C3 botulinum toxin substrate 2 [K07860]
RAC3 (127560617): ras-related C3 botulinum toxin substrate 3 isoform X1 [K07861]
RAB5A (127539208): ras-related protein Rab-5A [K07887]
RAB5B (127564953): ras-related protein Rab-5B [K07888]
RAB5C (127560131): ras-related protein Rab-5C [K07889]
ARF6 (127549772): ADP-ribosylation factor 6 [K07941]
RASSF5 (127562634): ras association domain-containing protein 5 isoform X1 [K08015]
RAPGEF5 (127564693): Rap guanine nucleotide exchange factor 5 [K08019]
NF1 (127558957): neurofibromin 1 [K08052]
RASA2 (127553001): Ras GTPase-activating protein 2 [K08053]
GAB2 (127555125): GRB2-associated-binding protein 2 [K08091]
RALGDS (127550939): ral guanine nucleotide dissociation stimulator isoform X1 [K08732]
RALBP1 (127544018): LOW QUALITY PROTEIN: ralA-binding protein 1 [K08773]
ABL2 (127562853): LOW QUALITY PROTEIN: tyrosine-protein kinase ABL2 [K08887; EC 2.7.10.2]
REL (127548111): proto-oncogene c-Rel isoform X1 [K09254]
GAB1 (127541072): GRB2-associated-binding protein 1 [K09593]
RASSF1 (127554408): Ras association domain-containing protein 1 [K09850]
BRAP (127545476): BRCA1-associated protein [K10632; EC 2.3.2.27]
RASGRF2 (127559161): Ras-specific guanine nucleotide-releasing factor 2 [K12326]
FOXO4 (127542362): forkhead box protein O4 [K12358]
RASGRP2 (127540089): RAS guanyl-releasing protein 2 [K12361]
RASGRP3 (127548645): RAS guanyl-releasing protein 3 [K12362]
RASGRP4 (127556161): RAS guanyl-releasing protein 4 [K12363]
RASA3 (127553503): Ras GTPase-activating protein 3 [K12380]
NTF4 (127556571): neurotrophin 4 [K12457]
PLA1A (127554100): phosphatidylserine sn-1 acylhydrolase [K13618; EC 3.1.1.111]
IGF2 (127542119): insulin-like growth factor 2 [K13769]
KSR1 (127558951): kinase suppressor of Ras 1 isoform X1 [K14958]
PLA2G4B (127546633): cytosolic phospholipase A2 [K16342; EC 3.1.1.4]
PLA2G4D (127546635): cytosolic phospholipase A2 [K16342; EC 3.1.1.4]
PLA2G4E (127549274): cytosolic phospholipase A2 [K16342; EC 3.1.1.4]
PLA2G4F (127549276): cytosolic phospholipase A2 [K16342; EC 3.1.1.4]
PLA2G4C (127556606): cytosolic phospholipase A2 [K16342; EC 3.1.1.4]
PLA2G4A (127562791): cytosolic phospholipase A2 [K16342; EC 3.1.1.4]
PLA2G6 (127538259): calcium-independent phospholipase A2 [K16343; EC 3.1.1.4]
127541916: HRAS-like suppressor 3 [K16817; EC 3.1.1.32, 3.1.1.4]
VEGFB (127540655): vascular endothelial growth factor B [K16858]
PGF (127549494): placenta growth factor [K16859]
PDGFB (127538304): platelet-derived growth factor subunit B [K17386]
SHC2 (127545256): SHC-transforming protein 2 [K17447]
SHC3 (127562429): SHC-transforming protein 3 [K17448]
SHC4 (127551137): SHC-transforming protein 4 [K17449]
127558643: Ras GTPase-activating protein 4 [K17630]
SYNGAP1 (127561138): Ras/Rap GTPase-activating protein SynGAP [K17631]
RASAL1 (127545493): RAS protein activator-like 1 [K17632]
RASAL2 (127562860): RAS protein activator-like 2 [K17633]
RASAL3 (127545022): RAS protein activator-like 3 [K17634]
RGL1 (127562808): ral guanine nucleotide dissociation stimulator-like 1 [K17635]
RGL2 (127561118): ral guanine nucleotide dissociation stimulator-like 2 [K17636]
EXOC2 (127544237): exocyst complex component 2 isoform X1 [K17637]
RIN1 (127541338): ras and Rab interactor 1 [K17638]
FGF1 (127550053): fibroblast growth factor 1 [K18496]
FGF2 (127541481): fibroblast growth factor 2 [K18497]
KSR2 (127545524): LOW QUALITY PROTEIN: kinase suppressor of Ras 2 [K18529; EC 2.7.11.1]
SHOC2 (127551579): leucine-rich repeat protein SHOC2 [K19613]
PRKCB (127541963): protein kinase C beta type isoform X1 [K19662; EC 2.7.11.13]
PRKCG (127556522): protein kinase C gamma type [K19663; EC 2.7.11.13]
ETS2 (127553840): protein C-ets-2 [K21932]
FGF23 (127564296): fibroblast growth factor 23 [K22428]
FGF21 (127556581): fibroblast growth factor 21 [K22429]
FGF19 (127541717): fibroblast growth factor 19 [K22603]
RALGAPA2 (127548436): ral GTPase-activating protein subunit alpha-2 [K25768]
RALGAPA1 (127549719): ral GTPase-activating protein subunit alpha-1 isoform X1 [K25768]
RALGAPB (127550409): ral GTPase-activating protein subunit beta isoform X1 [K25769]
